Protein lipoylation via endogenous pathway in Streptomyces spectabilis

Class: Protein modification. Proteins placed by automatic annotation (unreviewed entries).

Sub-pathway: protein N(6)-(lipoyl)lysine from octanoyl-[acyl-carrier-protein]
Step 1 of 2: lipoyl(octanoyl) transferase (EC 2.3.1.181). Genes: lipB (FHS40_001966, A0A5P2X518)
  octanoyl-[ACP] + L-lysyl-[protein] = N(6)-octanoyl-L-lysyl-[protein] + holo-[ACP] + H(+) [RHEA:17665]
Step 2 of 2: lipoyl synthase (EC 2.8.1.8). Genes: lipA (FHS40_001967, A0A5P2XAN9)
  [[Fe-S] cluster scaffold protein carrying a second [4Fe-4S](2+) cluster] + N(6)-octanoyl-L-lysyl-[protein] + 2 oxidized [2Fe-2S]-[ferredoxin] + 2 S-adenosyl-L-methionine + 4 H(+) = [[Fe-S] cluster scaffold protein] + N(6)-[(R)-dihydrolipoyl]-L-lysyl-[protein] + 4 Fe(3+) + 2 hydrogen sulfide + 2 5'-deoxyadenosine + 2 L-methionine + 2 reduced [2Fe-2S]-[ferredoxin] [RHEA:16585]
